Pentose phosphate pathway in Archaeoglobus veneficus SNP6
Subsystem of KBase model GCF_000194625.1, a genome-scale metabolic model of Archaeoglobus veneficus SNP6. It holds 6 reactions and 7 genes.
The model file names no subsystems; reactions are grouped by the subsystem or pathway that their identifiers have in BiGG, VMH, KEGG or MetaCyc, so a group may be only a fragment of its pathway.

reaction | equation | compartment | EC | gene rule | PMID
ATP:D-ribose 5-phosphotransferase | ATP + D-Ribose <-> ADP + H+ + ribose-5-phosphate | cytosol | 2.7.1.15 | ARCVE_RS00990 and ARCVE_RS09200 | -
D-ribose-5-phosphate aldose-ketose-isomerase | ribose-5-phosphate <-> D-Ribulose5-phosphate | cytosol | 5.3.1.6 | rpiA | -
D-arabino-hex-3-ulose-6-phosphate formaldehyde-lyase (D-ribulose-5-phosphate-forming) | Formaldehyde + D-Ribulose5-phosphate <-> D-arabino-6-Phospho-hex-3-ulose | cytosol | 4.1.2.43 | ARCVE_RS08360 and ARCVE_RS07035 | -
ATP:D-ribose-5-phosphate diphosphotransferase | ATP + ribose-5-phosphate <-> AMP + H+ + PRPP | cytosol | 2.7.6.1 | ARCVE_RS08025 and prs | -
Deoxyribokinase | ADP + H+ + deoxyribose-5-phosphate <-> ATP + Thyminose | cytosol | 2.7.1.15 | ARCVE_RS00990 and ARCVE_RS09200 | -
sedoheptulose-7-phosphate:D-glyceraldehyde-3-phosphate glyceronetransferase | D-fructose-6-phosphate + D-Erythrose4-phosphate -> Glyceraldehyde3-phosphate + Sedoheptulose7-phosphate | cytosol | 2.2.1.2 | - | -

Genes: rpiA, ARCVE_RS00990, ARCVE_RS09200, ARCVE_RS08360, ARCVE_RS07035, ARCVE_RS08025, prs